Tetrahydrobiopterin biosynthesis in Upupa epops

Class: Cofactor biosynthesis. Proteins placed by automatic annotation (unreviewed entries).

Other members. Genes: Pts (UPUEPO_R05562, A0A7K6ATS2)
